LPS lipid A biosynthesis in Aestuariispira insulae

Class: Bacterial outer membrane biogenesis. Proteins placed by automatic annotation (unreviewed entries).

Member: UDP-N-acetylglucosamine diphosphorylase (EC 2.7.7.23); glucosamine-1-phosphate N-acetyltransferase (EC 2.3.1.157). Genes: glmU (DFP90_105223, A0A3D9HKN2)
  N-acetyl-alpha-D-glucosamine 1-phosphate + UTP + H(+) = UDP-N-acetyl-alpha-D-glucosamine + diphosphate [RHEA:13509]
  alpha-D-glucosamine 1-phosphate + acetyl-CoA = N-acetyl-alpha-D-glucosamine 1-phosphate + CoA + H(+) [RHEA:13725]
Member: UDP-3-O-(3-hydroxymyristoyl)glucosamine N-acyltransferase (EC 2.3.1.191). Genes: lpxD (DFP90_10174, A0A3D9HUX5)
  a UDP-3-O-[(3R)-3-hydroxyacyl]-alpha-D-glucosamine + a (3R)-hydroxyacyl-[ACP] = a UDP-2-N,3-O-bis[(3R)-3-hydroxyacyl]-alpha-D-glucosamine + holo-[ACP] + H(+) [RHEA:53836]
Member: lipid-A-disaccharide synthase (EC 2.4.1.182). Genes: lpxB (DFP90_10170, A0A3D9HUX0)
  a lipid X + a UDP-2-N,3-O-bis[(3R)-3-hydroxyacyl]-alpha-D-glucosamine = a lipid A disaccharide + UDP + H(+) [RHEA:67828]
